Fatty acids biosynthesis in Agrococcus sp. SGAir0287

Genome GCF_005484985.1 (Actinomycetota); 9 of 15 orthologous groups present.

- FabD, Malonyl CoA-acyl carrier protein transacylase (COG0331; EC 2.3.1.39): C1N71_RS08205 (WP_137755944.1, 306 aa)
  holo-[ACP] + malonyl-CoA = malonyl-[ACP] + CoA
- FabH, 3-oxoacyl-[acyl-carrier-protein] synthase III (COG0332; EC 2.3.1.41;EC 2.3.1.180): C1N71_RS08210 (WP_137755945.1, 331 aa), C1N71_RS08990 (WP_137756082.1, 357 aa)
  a fatty acyl-[ACP] + malonyl-[ACP] + H(+) = a 3-oxoacyl-[ACP] + holo-[ACP] + CO2; malonyl-[ACP] + acetyl-CoA + H(+) = 3-oxobutanoyl-[ACP] + CO2 + CoA
- FabG, 3-oxoacyl-[acyl-carrier-protein] reductase (COG1028; EC 1.1.1.100): C1N71_RS00475 (WP_137754611.1, 261 aa), C1N71_RS00600 (WP_254678046.1, 288 aa), C1N71_RS00615 (WP_137754634.1, 297 aa), C1N71_RS00640 (WP_137754639.1, 266 aa), C1N71_RS00805 (WP_137754670.1, 254 aa), C1N71_RS00860 (WP_137754679.1, 249 aa), C1N71_RS01945 (WP_137754875.1, 685 aa), C1N71_RS02305 (WP_137754935.1, 271 aa), C1N71_RS03915 (WP_137755221.1, 264 aa), C1N71_RS05325 (WP_137755464.1, 238 aa), C1N71_RS06965 (WP_137755731.1, 254 aa), C1N71_RS07160 (WP_137755761.1, 234 aa), C1N71_RS10330 (WP_137756321.1, 248 aa), C1N71_RS10375 (WP_137756328.1, 255 aa), C1N71_RS10780 (WP_137756401.1, 245 aa), C1N71_RS11650 (WP_137756559.1, 502 aa), C1N71_RS12820 (WP_137756760.1, 293 aa), C1N71_RS13425 (WP_137756869.1, 256 aa), C1N71_RS13870 (WP_137756951.1, 230 aa), C1N71_RS14020 (WP_137756977.1, 253 aa)
  a (3R)-hydroxyacyl-[ACP] + NADP(+) = a 3-oxoacyl-[ACP] + NADPH + H(+)
- FabB, 3-oxoacyl-[acyl-carrier-protein] synthase (COG0304; EC 2.3.1.41): C1N71_RS08220 (WP_137755946.1, 411 aa)
  a fatty acyl-[ACP] + malonyl-[ACP] + H(+) = a 3-oxoacyl-[ACP] + holo-[ACP] + CO2
- PaaJ, Acetyl-CoA acetyltransferase (COG0183; EC 2.3.1.9): C1N71_RS07850 (WP_137755881.1, 403 aa), C1N71_RS08880 (WP_137756062.1, 393 aa), C1N71_RS10775 (WP_137756400.1, 386 aa), C1N71_RS13805 (WP_137756939.1, 394 aa)
  2 acetyl-CoA = acetoacetyl-CoA + CoA
- FadB, 3-hydroxyacyl-CoA dehydrogenase (COG1250; EC 1.1.1.35): C1N71_RS05180 (WP_137755438.1, 281 aa), C1N71_RS07855 (WP_137757265.1, 711 aa), C1N71_RS10380 (WP_137756329.1, 326 aa), C1N71_RS13815 (WP_137757354.1, 267 aa)
  a (3S)-3-hydroxyacyl-CoA + NAD(+) = a 3-oxoacyl-CoA + NADH + H(+)
- CaiD, Enoyl-CoA hydratase/carnithine racemase (COG1024; EC 4.2.1.17;EC 4.2.1.149): C1N71_RS02255 (WP_137754926.1, 351 aa), C1N71_RS02260 (WP_137754927.1, 258 aa), C1N71_RS07855 (WP_137757265.1, 711 aa), C1N71_RS13810 (WP_137756940.1, 245 aa), C1N71_RS13910 (WP_137756957.1, 256 aa)
  (1) a 4-saturated-(3S)-3-hydroxyacyl-CoA = a (3E)-enoyl-CoA + H2O. (2) a (3S)-3-hydroxyacyl-CoA = a (2E)-enoyl-CoA + H2O; (R)-carnitinyl-CoA = crotonobetainyl-CoA + H2O
- CaiA, Acyl-CoA dehydrogenase (COG1960; EC 1.3.99.-): C1N71_RS00235 (WP_254678038.1, 385 aa), C1N71_RS00620 (WP_137754635.1, 353 aa), C1N71_RS01225 (WP_137754744.1, 406 aa), C1N71_RS03765 (WP_137755193.1, 391 aa), C1N71_RS06395 (WP_137755639.1, 407 aa), C1N71_RS12600 (WP_137756723.1, 699 aa)
- AcpP, Acyl carrier protein (COG0236): C1N71_RS08215 (WP_092501620.1, 82 aa)
Not found in this genome: AccA (COG0825), AccB (COG0511), AccC (COG0439), AccD (COG0777), FabA (COG0764), FabI (COG0623)
